# Glycine, serine and threonine metabolism - Flavobacterium acetivorans
KEGG pathway fav00260
Organism: Flavobacterium acetivorans (Prokaryotes > Bacteria > Bacteroidota > Flavobacterium)
The steps and any description are KEGG's general ones. This genome's genes are matched to them by orthology.
Only part of this genome's gene assignments is listed here.
Class: Metabolism > Amino acid metabolism

Glycine cleavage system (module M00621, complete in this genome):
1. Glycine + Lipoylprotein <=> [Protein]-S8-aminomethyldihydrolipoyllysine + CO2 (R03425, EC 1.4.4.2). Catalysed by glycine cleavage system P protein (glycine dehydrogenase): gcvP (LNP19_02060).
2. [Protein]-S8-aminomethyldihydrolipoyllysine + Tetrahydrofolate <=> Dihydrolipoylprotein + 5,10-Methylenetetrahydrofolate + Ammonia (R04125, EC 2.1.2.10). Catalysed by glycine cleavage system T protein (aminomethyltransferase): gcvT (LNP19_09690).
3. Dihydrolipoylprotein => Lipoylprotein. Dihydrolipoylprotein + NAD+ <=> Lipoylprotein + NADH + H+ (R03815, EC 1.8.1.4). Catalysed by dihydrolipoyl dehydrogenase: lpdA (LNP19_09000), lpdA (LNP19_14150).
4. From the substrate of step 2: Glycine + Tetrahydrofolate => Ammonia + 5,10-Methylenetetrahydrofolate. Glycine + Tetrahydrofolate + NAD+ <=> 5,10-Methylenetetrahydrofolate + Ammonia + CO2 + NADH + H+ (R01221, EC 1.4.1.27). Catalysed by glycine cleavage system P protein (glycine dehydrogenase): gcvP; dihydrolipoyl dehydrogenase: lpdA; glycine cleavage system T protein (aminomethyltransferase): gcvT; glycine cleavage system H protein: gcvH (LNP19_06240).

Cysteine biosynthesis, homocysteine + serine => cysteine (module M00338, complete in this genome):
1. L-Serine + L-Homocysteine => L-Cystathionine. L-Serine + L-Homocysteine <=> L-Cystathionine + H2O (R01290, EC 4.2.1.22). Catalysed by cystathionine beta-synthase: LNP19_07365.
2. L-Cystathionine <=> L-Cysteine. L-Cystathionine + H2O <=> L-Cysteine + Ammonia + 2-Oxobutanoate (R01001, EC 4.4.1.1). Catalysed by cystathionine gamma-lyase: LNP19_03620.

Threonine biosynthesis, aspartate => homoserine => threonine (module M00018, partly present):
1. L-Aspartate => 4-Phospho-L-aspartate. ATP + L-Aspartate <=> ADP + 4-Phospho-L-aspartate (R00480, EC 2.7.2.4). Catalysed by bifunctional aspartokinase / homoserine dehydrogenase 1: thrA (LNP19_02550), thrA (LNP19_09740).
2. 4-Phospho-L-aspartate => L-Aspartate 4-semialdehyde. Reaction R02291.
3. L-Aspartate 4-semialdehyde <=> L-Homoserine. L-Homoserine + NAD+ <=> L-Aspartate 4-semialdehyde + NADH + H+ (R01773, EC 1.1.1.3). Catalysed by bifunctional aspartokinase / homoserine dehydrogenase 1: thrA. Alternatively: L-Homoserine + NADP+ <=> L-Aspartate 4-semialdehyde + NADPH + H+ (R01775, EC 1.1.1.3). Catalysed by bifunctional aspartokinase / homoserine dehydrogenase 1: thrA.
4. L-Homoserine => O-Phospho-L-homoserine. ATP + L-Homoserine <=> ADP + O-Phospho-L-homoserine (R01771, EC 2.7.1.39). Catalysed by homoserine kinase: LNP19_09735.
5. O-Phospho-L-homoserine => L-Threonine. O-Phospho-L-homoserine + H2O <=> L-Threonine + Orthophosphate (R01466, EC 4.2.3.1). Catalysed by threonine synthase: thrC (LNP19_09730).

Serine biosynthesis, glycerate-3P => serine (module M00020, partly present):
1. 3-Phospho-D-glycerate <=> 3-Phosphonooxypyruvate. 3-Phospho-D-glycerate + NAD+ <=> 3-Phosphonooxypyruvate + NADH + H+ (R01513, EC 1.1.1.95). Catalysed by D-3-phosphoglycerate dehydrogenase / 2-oxoglutarate reductase: serA (LNP19_07100).
2. 3-Phosphonooxypyruvate <=> O-Phospho-L-serine. O-Phospho-L-serine + 2-Oxoglutarate <=> 3-Phosphonooxypyruvate + L-Glutamate (R04173, EC 2.6.1.52). Catalysed by phosphoserine aminotransferase: serC (LNP19_14525).
3. O-Phospho-L-serine => L-Serine. Reaction R00582.

Further reactions:
L-Serine => Pyruvate. L-Serine <=> Pyruvate + Ammonia (R00220, EC 4.3.1.19). Catalysed by threonine dehydratase: ilvA (LNP19_07230).
L-Threonine => 2-Oxobutanoate. L-Threonine <=> 2-Oxobutanoate + Ammonia (R00996, EC 4.3.1.19). Catalysed by threonine dehydratase: ilvA.
L-Serine => L-Cysteine. L-Serine + Hydrogen sulfide <=> L-Cysteine + H2O (R00891, EC 4.2.1.22). Catalysed by cystathionine beta-synthase: LNP19_07365.
L-Serine => L-Tryptophan. L-Serine + Indoleglycerol phosphate <=> L-Tryptophan + D-Glyceraldehyde 3-phosphate + H2O (R02722, EC 4.2.1.20). Catalysed by tryptophan synthase alpha chain: trpA (LNP19_08855).
2-Phospho-D-glycerate <=> 3-Phospho-D-glycerate (R01518, EC 5.4.2.12). Catalysed by 2,3-bisphosphoglycerate-independent phosphoglycerate mutase: gpmI (LNP19_06690).

Modules complete in this genome:
Cysteine biosynthesis, homocysteine + serine => cysteine (M00338)
Glycine cleavage system (M00621)
